A KEGG organism pathway
Organism: Corynebacterium xerosis (Prokaryotes > Bacteria > Actinomycetota > Corynebacterium)
The steps and any description are KEGG's general ones. This genome's genes are matched to them by orthology.
Only part of this genome's gene assignments is listed here.

[Reactions]
* Decaprenol phosphate + UDP-N-acetyl-D-glucosamine => GlcNAc-pyrophosphoryldecaprenol. UDP-N-acetyl-D-glucosamine + Decaprenol phosphate <=> UMP + GlcNAc-pyrophosphoryldecaprenol (R12075, EC 2.7.8.35). Catalysed by UDP-GlcNAc:undecaprenyl-phosphate/decaprenyl-phosphate GlcNAc-1-phosphate transferase: FOB82_09710.
* Glycolipid 4 => Glycolipid 5. UDP-alpha-D-galactofuranose + Glycolipid 4 <=> UDP + Glycolipid 5 (R12080, EC 2.4.1.288). Catalysed by galactofuranosylgalactofuranosylrhamnosyl-N-acetylglucosaminyl-diphospho-decaprenol beta-1,5/1,6-galactofuranosyltransferase: FOB82_06025.
* AGP + Trehalose monomycolate => mAGP. Trehalose monomycolate + AGP <=> alpha,alpha-Trehalose + mAGP (R13278, EC 2.3.1.-). Catalysed by diacylglycerol O-acyltransferase / trehalose O-mycolyltransferase / mycolyltransferase Ag85: FOB82_04900.

[Other genes on the map]
* FOB82_08025: LytR family transcriptional regulator [K27775]

The pathway described above: Arabinogalactan biosynthesis - Mycobacterium - Corynebacterium xerosis
KEGG pathway cxe00572
Class: Metabolism > Glycan biosynthesis and metabolism
